Organism: Ligilactobacillus salivarius UCC118. Proteins placed by automatic annotation (unreviewed entries).

Other members. Genes: dxs (LSL_0209, Q1WV93)

Pathway: 1-deoxy-D-xylulose 5-phosphate biosynthesis (metabolic intermediate biosynthesis) in Ligilactobacillus salivarius UCC118.
